Organism: Corynebacterium hiratae. Proteins placed by automatic annotation (unreviewed entries).

Sub-pathway: D-glyceraldehyde 3-phosphate and glycerone phosphate from D-glucose
Step 3 of 4: 6-phosphofructokinase (EC 2.7.1.11). Genes: pfkA (FNY97_07335, A0A553FW96)
  beta-D-fructose 6-phosphate + ATP = beta-D-fructose 1,6-bisphosphate + ADP + H(+) [RHEA:16109]
Step 4 of 4: fructose-bisphosphate aldolase (EC 4.1.2.13). Genes: fbaA (FNY97_12465, A0A553FNT3)
  beta-D-fructose 1,6-bisphosphate = D-glyceraldehyde 3-phosphate + dihydroxyacetone phosphate [RHEA:14729]

Sub-pathway: D-glyceraldehyde 3-phosphate from glycerone phosphate
Step 1 of 1: triose-phosphate isomerase (EC 5.3.1.1). Genes: tpiA (FNY97_03775, A0A2N6TQ61)
  D-glyceraldehyde 3-phosphate = dihydroxyacetone phosphate [RHEA:18585]

Sub-pathway: pyruvate from D-glyceraldehyde 3-phosphate
Step 2 of 5: phosphoglycerate kinase (EC 2.7.2.3). Genes: pgk (FNY97_03770, A0A553G0K0)
  (2R)-3-phosphoglycerate + ATP = (2R)-3-phospho-glyceroyl phosphate + ADP [RHEA:14801]
Step 3 of 5: phosphoglycerate mutase (2,3-diphosphoglycerate-dependent) (EC 5.4.2.11); phosphoglycerate mutase (2,3-diphosphoglycerate-independent) (EC 5.4.2.12). Genes: gpmA (FNY97_09710, A0A553FSV4)
  (2R)-2-phosphoglycerate = (2R)-3-phosphoglycerate [RHEA:15901]
Step 4 of 5: phosphopyruvate hydratase (EC 4.2.1.11). Genes: eno (FNY97_12300, A0A553FNW2)
  (2R)-2-phosphoglycerate = phosphoenolpyruvate + H2O [RHEA:10164]

Pathway: glycolysis (carbohydrate degradation) in Corynebacterium hiratae.
